Transport, Outer Membrane Porin in Herminiimonas arsenicoxydans
Subsystem of EMBL GEMs Herminiimonas arsenicoxydans, a genome-scale metabolic model of Herminiimonas arsenicoxydans. It holds 78 reactions and 4 genes.
The model file names no subsystems; reactions are grouped by the subsystem or pathway that their identifiers have in BiGG, VMH, KEGG or MetaCyc, so a group may be only a fragment of its pathway.

reaction | equation | compartment | EC | gene rule | PMID
3 hydroxyphenylacetic acid transport via diffusion extracellular to periplasm | 3 Hydroxyphenylacetic acid [extracellular space] <-> 3 Hydroxyphenylacetic acid [periplasm] | several | - | - | -
Acetate transport via diffusion (extracellular to periplasm) | Acetate [extracellular space] <-> Acetate [periplasm] | several | - | WP_011870578.1 | -
AMP transport via diffusion (extracellular to periplasm) | AMP [extracellular space] <-> AMP [periplasm] | several | - | - | -
L-asparagine transport via diffusion (extracellular to periplasm) | L-Asparagine [extracellular space] <-> L-Asparagine [periplasm] | several | - | - | -
Arsenite transport via diffusion (extracellular to periplasm) | Arsenite [extracellular space] <-> Arsenite [periplasm] | several | - | - | -
Butyrate transport via diffusion (extracellular to periplasm) | Butyrate (n-C4:0) [extracellular space] <-> Butyrate (n-C4:0) [periplasm] | several | - | WP_011870578.1 | -
Calcium (Ca+2) transport via diffusion (extracellular to periplasm) | Calcium [extracellular space] <-> Calcium [periplasm] | several | 3.6.3.8 | WP_011870578.1 | -
Cadmium (Cd+2) transport via diffusion (extracellular to periplasm) | Cadmium [extracellular space] <-> Cadmium [periplasm] | several | - | WP_011870578.1 | -
Chloride (Cl-1) transport via diffusion (extracellular to periplasm) | Chloride [extracellular space] <-> Chloride [periplasm] | several | - | WP_011870578.1 | -
CMP transport via diffusion (extracellular to periplasm) | CMP [extracellular space] <-> CMP [periplasm] | several | - | - | -
CO2 transport via diffusion (extracellular to periplasm) | CO2 [extracellular space] <-> CO2 [periplasm] | several | - | WP_011870578.1 | -
Cobalt (Co+2) transport via diffusion (extracellular to periplasm) | Co2+ [extracellular space] <-> Co2+ [periplasm] | several | - | WP_011870578.1 | -
Copper (Cu+2) transport via diffusion (extracellular to periplasm) | Cu2+ [extracellular space] <-> Cu2+ [periplasm] | several | - | WP_011870578.1 | -
Copper (Cu+1) transport via diffusion (extracellular to periplasm) | Cu+ [extracellular space] <-> Cu+ [periplasm] | several | - | WP_011870578.1 | -
Cyanate transport via diffusion (extracellular to periplasm) | Cyanate [extracellular space] <-> Cyanate [periplasm] | several | - | - | -
Cytidine transport via diffusion (extracellular to periplasm) | Cytidine [extracellular space] <-> Cytidine [periplasm] | several | - | - | -
D-Alanine transport via diffusion (extracellular to periplasm) | D-Alanine [extracellular space] <-> D-Alanine [periplasm] | several | - | - | -
DAMP transport via diffusion (extracellular to periplasm) | DAMP [extracellular space] <-> DAMP [periplasm] | several | - | - | -
Decanoate transport via diffusion (extracellular to periplasm) | Decanoate (n-C10:0) [extracellular space] <-> Decanoate (n-C10:0) [periplasm] | several | - | - | -
DCMP transport via diffusion (extracellular to periplasm) | DCMP [extracellular space] <-> DCMP [periplasm] | several | - | - | -
D-lactate transport via diffusion (extracellular to periplasm) | D-Lactate [extracellular space] <-> D-Lactate [periplasm] | several | - | - | -
DTMP transport via diffusion (extracellular to periplasm) | DTMP [extracellular space] <-> DTMP [periplasm] | several | - | - | -
Ethanol transport via diffusion (extracellular to periplasm) | Ethanol [extracellular space] <-> Ethanol [periplasm] | several | - | WP_011870578.1 | -
Iron (II) transport via diffusion (extracellular to periplasm) | Fe2+ [extracellular space] <-> Fe2+ [periplasm] | several | - | WP_011870578.1 | -
Iron (III) transport via diffusion (extracellular to periplasm) | Fe3+ [extracellular space] <-> Fe3+ [periplasm] | several | - | WP_011870578.1 | -
Formate transport via diffusion (extracellular to periplasm) | Formate [extracellular space] <-> Formate [periplasm] | several | - | WP_011870578.1 | -
Fumarate transport via diffusion (extracellular to periplasm) | Fumarate [extracellular space] <-> Fumarate [periplasm] | several | - | - | -
Glycero-3-phosphoethanolamine transport via diffusion (extracellular to periplasm) | Sn-Glycero-3-phosphoethanolamine [extracellular space] <-> Sn-Glycero-3-phosphoethanolamine [periplasm] | several | - | - | -
D-galacturonate transport via diffusion (extracellular to periplasm) | D-Galacturonate [extracellular space] <-> D-Galacturonate [periplasm] | several | - | WP_011870578.1 | -
Glucose transport via diffusion (extracellular to periplasm) | D-Glucose [extracellular space] <-> D-Glucose [periplasm] | several | - | - | -
D-glucuronat transport via diffusion (extracellular to periplasm) | D-Glucuronate [extracellular space] <-> D-Glucuronate [periplasm] | several | - | WP_011870578.1 | -
L-glutamine transport via diffusion (extracellular to periplasm) | L-Glutamine [extracellular space] <-> L-Glutamine [periplasm] | several | - | - | -
Glycerol transport via diffusion (extracellular to periplasm) | Glycerol [extracellular space] <-> Glycerol [periplasm] | several | - | WP_011870578.1 | -
GMP transport via diffusion (extracellular to periplasm) | GMP [extracellular space] <-> GMP [periplasm] | several | - | - | -
Guanosine transport via diffusion (extracellular to periplasm) | Guanosine [extracellular space] <-> Guanosine [periplasm] | several | - | - | -
Glutathione transport via diffusion (extracellular to periplasm) | Reduced glutathione [extracellular space] <-> Reduced glutathione [periplasm] | several | - | - | -
H2O transport via diffusion (extracellular to periplasm) | H2O [extracellular space] <-> H2O [periplasm] | several | - | WP_011870578.1 or WP_011871963.1 or WP_011871964.1 (can also be spontaneous) | -
Hydrogen transport via diffusion (extracellular to periplasm) | H2 [extracellular space] <-> H2 [periplasm] | several | - | WP_011870578.1 | -
Proton transport via diffusion (extracellular to periplasm) | H+ [extracellular space] <-> H+ [periplasm] | several | - | WP_011870578.1 | -
Hypoxanthine transport via diffusion (extracellular to periplasm) | Hypoxanthine [extracellular space] <-> Hypoxanthine [periplasm] | several | - | WP_011870578.1 | -
L-isoleucine transport via diffusion (extracellular to periplasm) | L-Isoleucine [extracellular space] <-> L-Isoleucine [periplasm] | several | - | WP_011870578.1 | -
IMP transport via diffusion (extracellular to periplasm) | IMP [extracellular space] <-> IMP [periplasm] | several | - | - | -
Potassium transport via diffusion (extracellular to periplasm) | Potassium [extracellular space] <-> Potassium [periplasm] | several | - | WP_011870578.1 | -
L-leucine transport via diffusion (extracellular to periplasm) | L-Leucine [extracellular space] <-> L-Leucine [periplasm] | several | - | WP_011870578.1 | -
L-lactate transport via diffusion (extracellular to periplasm) | L-Lactate [extracellular space] <-> L-Lactate [periplasm] | several | - | - | -
D-Malate transport via diffusion (extracellular to periplasm) | D-Malate [extracellular space] <-> D-Malate [periplasm] | several | - | - | -
Malate transport via diffusion (extracellular to periplasm) | L-Malate [extracellular space] <-> L-Malate [periplasm] | several | - | - | -
Methanol transport via diffusion (extracellular to periplasm) | Methanol [extracellular space] <-> Methanol [periplasm] | several | - | WP_011870578.1 | -
Magnesium (Mg+2) transport via diffusion (extracellular to periplasm) | Magnesium [extracellular space] <-> Magnesium [periplasm] | several | - | WP_011870578.1 | -
Manganese (Mn+2) transport via diffusion (extracellular to periplasm) | Mn2+ [extracellular space] <-> Mn2+ [periplasm] | several | - | WP_011870578.1 | -
Molybdate transport via diffusion (extracellular to periplasm) | Molybdate [extracellular space] <-> Molybdate [periplasm] | several | - | WP_011870578.1 | -
Methanesulfonate transport via diffusion (extracellular to periplasm) | Methanesulfonate [extracellular space] <-> Methanesulfonate [periplasm] | several | - | WP_011870578.1 | -
Nitrious oxide transport via diffusion (extracellular to periplasm) | Nitrous oxide [extracellular space] <-> Nitrous oxide [periplasm] | several | - | - | -
Sodium transport via diffusion (extracellular to periplasm) | Sodium [extracellular space] <-> Sodium [periplasm] | several | - | WP_011870578.1 | -
Ammonia transport via diffusion (extracellular to periplasm) | Ammonium [extracellular space] <-> Ammonium [periplasm] | several | - | WP_011870578.1 (can also be spontaneous) | -
Nickel transport via diffusion (extracellular to periplasm) | Nickel [extracellular space] <-> Nickel [periplasm] | several | - | WP_011870578.1 | -
Nitrite transport via diffusion (extracellular to periplasm) | Nitrite [extracellular space] <-> Nitrite [periplasm] | several | - | WP_011870578.1 | -
Nitrate transport via diffusion (extracellular to periplasm) | Nitrate [extracellular space] <-> Nitrate [periplasm] | several | - | WP_011870578.1 | -
Oxaloacetate transport via diffusion extracellular to periplasm | Oxaloacetate [extracellular space] <-> Oxaloacetate [periplasm] | several | 5.3.2.2 | - | -
Octanoate transport via diffusion (extracellular to periplasm) | Octanoate (n-C8:0) [extracellular space] <-> Octanoate (n-C8:0) [periplasm] | several | - | - | -
Orotate transport via diffusion (extracellular to periplasm) | Orotate [extracellular space] <-> Orotate [periplasm] | several | - | - | -
Phosphate transport via diffusion (extracellular to periplasm) | Phosphate [extracellular space] <-> Phosphate [periplasm] | several | - | WP_011870578.1 | -
Propionate transport via diffusion | Propionate (n-C3:0) [extracellular space] <-> Propionate (n-C3:0) [periplasm] | several | - | WP_011870578.1 | -
L-Prolinylglycine transport via diffusion (extracellular to periplasm) | L-Prolinylglycine [extracellular space] <-> L-Prolinylglycine [periplasm] | several | - | - | -
Pyruvate transport via diffusion (extracellular to periplasm) | Pyruvate [extracellular space] <-> Pyruvate [periplasm] | several | - | WP_011870578.1 | -
Sulfite transport via diffusion (extracellular to periplasm) | Sulfite [extracellular space] <-> Sulfite [periplasm] | several | - | WP_011870578.1 | -
Sulfate transport via diffusion (extracellular to periplasm) | Sulfate [extracellular space] <-> Sulfate [periplasm] | several | - | WP_011870578.1 | -
Succinate transport via diffusion (extracellular to periplasm) | Succinate [extracellular space] <-> Succinate [periplasm] | several | - | - | -
Taurine transport via diffusion (extracellular to periplasm) | Taurine [extracellular space] <-> Taurine [periplasm] | several | - | WP_011870578.1 | -
Thymidine transport via diffusion (extracellular to periplasm) | Thymidine [extracellular space] <-> Thymidine [periplasm] | several | - | - | -
L-threonine transport via diffusion (extracellular to periplasm) | L-Threonine [extracellular space] <-> L-Threonine [periplasm] | several | - | - | -
Thiosulfate transport via diffusion (extracellular to periplasm) | Thiosulfate [extracellular space] <-> Thiosulfate [periplasm] | several | - | WP_011870578.1 | -
UMP transport via diffusion (extracellular to periplasm) | UMP [extracellular space] <-> UMP [periplasm] | several | - | - | -
Urea transport via diffusion (extracellular to periplasm) | Urea [extracellular space] <-> Urea [periplasm] | several | - | WP_011871015.1 | -
L-valine transport via diffusion (extracellular to periplasm) | L-Valine [extracellular space] <-> L-Valine [periplasm] | several | - | WP_011870578.1 | -
XMP transport via diffusion (extracellular to periplasm) | Xanthosine 5'-phosphate [extracellular space] <-> Xanthosine 5'-phosphate [periplasm] | several | - | - | -
Xanthosine transport via diffusion (extracellular to periplasm) | Xanthosine [extracellular space] <-> Xanthosine [periplasm] | several | - | - | -
Zinc (Zn+2) transport via diffusion (extracellular to periplasm) | Zinc [extracellular space] <-> Zinc [periplasm] | several | - | WP_011870578.1 | -